DTDP-L-rhamnose biosynthesis in Pseudomonas paraeruginosa

Class: Carbohydrate biosynthesis. Proteins placed by automatic annotation (unreviewed entries).

Member: dTDP-4-dehydrorhamnose 3,5-epimerase (EC 5.1.3.13). Genes: rfbC (CSB93_0770, A0A2R3IW02)
  dTDP-4-dehydro-6-deoxy-alpha-D-glucose = dTDP-4-dehydro-beta-L-rhamnose [RHEA:16969]
Member: dTDP-4-dehydrorhamnose reductase (EC 1.1.1.133). Genes: rfbD (CSB93_0768, A0A2R3IPI3), CSB93_2183 (A0A2R3IPS4)
  dTDP-beta-L-rhamnose + NADP(+) = dTDP-4-dehydro-beta-L-rhamnose + NADPH + H(+) [RHEA:21796]
